Calvin cycle in Pontivivens insulae

Class: Carbohydrate biosynthesis. Proteins placed by automatic annotation (unreviewed entries).

Other members. Genes: fba (POI8812_02289, A0A2R8ACT0)
